A KEGG organism pathway
Organism: Paraburkholderia bryophila (Prokaryotes > Bacteria > Betaproteobacteria > Paraburkholderia)
Projected from a reference pathway through KEGG orthologs, so not all of it need apply to this organism.

Genes:
- recJ (NDK50_13285): single-stranded-DNA-specific exonuclease RecJ [K07462; EC 3.1.-.-]
- NDK50_02020: single-stranded DNA-binding protein [K03111]
- recO (NDK50_15550): DNA repair protein RecO [K03584]
- recR (NDK50_08680): recombination mediator RecR [K06187]
- recA (NDK50_17560): recombinase RecA [K03553]
- polA (NDK50_35175): DNA polymerase I [K02335; EC 2.7.7.7]
- ruvA (NDK50_17860): Holliday junction branch migration protein RuvA [K03550]
- ruvB (NDK50_17865): Holliday junction branch migration DNA helicase RuvB [K03551; EC 5.6.2.4]
- ruvC (NDK50_17855): crossover junction endodeoxyribonuclease RuvC [K01159; EC 3.1.21.10]
- recG (NDK50_02575): ATP-dependent DNA helicase RecG [K03655; EC 5.6.2.4]
- recB (NDK50_07020): exodeoxyribonuclease V subunit beta [K03582; EC 3.1.11.5]
- recC (NDK50_07015): exodeoxyribonuclease V subunit gamma [K03583; EC 3.1.11.5]
- recD (NDK50_07025): exodeoxyribonuclease V subunit alpha [K03581; EC 3.1.11.5]
- dnaE (NDK50_04905): DNA polymerase III subunit alpha [K02337; EC 2.7.7.7]
- dnaN (NDK50_00010): DNA polymerase III subunit beta [K02338; EC 2.7.7.7]
- dnaX (NDK50_08670): DNA polymerase III subunit gamma/tau [K02343; EC 2.7.7.7]
- holA (NDK50_18020): DNA polymerase III subunit delta [K02340; EC 2.7.7.7]
- NDK50_09145: DNA polymerase III subunit delta' [K02341; EC 2.7.7.7]
- dnaQ (NDK50_15395): DNA polymerase III subunit epsilon [K02342; EC 2.7.7.7]
- NDK50_16445: exonuclease domain-containing protein [K02342; EC 2.7.7.7]
- NDK50_03870: DNA polymerase III subunit chi [K02339; EC 2.7.7.7]
- NDK50_20755: primosomal protein N' [K04066; EC 5.6.2.4]
- priB (NDK50_08470): primosomal replication protein N [K02686]

Name of this pathway: Homologous recombination - Paraburkholderia bryophila
KEGG pathway pbry03440
Class: Genetic Information Processing > Replication and repair
